GMP biosynthesis in Corynebacterium deserti GIMN1.010

Class: Purine metabolism. Proteins placed by automatic annotation (unreviewed entries).

Sub-pathway: GMP from XMP (L-Gln route)
Step 1 of 1: GMP synthase (glutamine-hydrolyzing) (EC 6.3.5.2). Genes: guaA (CDES_03140, A0A0M5IFU1)
  XMP + L-glutamine + ATP + H2O = GMP + L-glutamate + AMP + diphosphate + 2 H(+) [RHEA:11680]
